# Progesterone-mediated oocyte maturation - Coturnix japonica (Japanese quail)
KEGG pathway cjo04914
Organism: Coturnix japonica (Japanese quail) (Eukaryotes > Animals > Birds > Galliformes)
Derived from the reference map by orthology, which does not show that the pathway is active here.
Class: Organismal Systems > Endocrine system

[Interactions and regulation (reference wiring, genes placed by orthology)]
  SPDYA activates CDK1 and CDK2.
  Progesterone activates PGR.
  PGR activates PIK3CB group (PIK3CB, PIK3CA, PIK3CD, PIK3R3, PIK3R1, PIK3R2) and MAPK10 group (MAPK10, MAPK8, MAPK9, MAPK11, MAPK12, MAPK13, MAPK14).
  GNAI1/GNAI2/GNAI3 inhibits ADCY1 group (ADCY1, ADCY2, ADCY3, ADCY5, ADCY6, ADCY7, ADCY8, ADCY9).
  ADCY1 group is linked to PRKACB via 3',5'-Cyclic AMP.
  AURKA activates CPEB3 group (CPEB3, CPEB2, CPEB1, CPEB4) by phosphorylation.
  HSP90AB1/HSP90AA1 activates MOS.
  MOS activates MAP2K1 by phosphorylation.
  MAP2K1 activates MAPK1 by phosphorylation.
  MAPK1 activates RPS6KA3 group (RPS6KA3, RPS6KA6, RPS6KA2, RPS6KA1) by phosphorylation.
  RPS6KA3 group activates BUB1 by phosphorylation.
  BUB1 acts indirectly on MAD1L1/MAD2L1/MAD2L2.
  MAD1L1/MAD2L1/MAD2L2 inhibits FZR1.
  FZR1 acts indirectly on ANAPC1 group (ANAPC1, ANAPC2, CDC27, ANAPC4, ANAPC5, CDC16, ANAPC7, CDC23, ANAPC10, NPB, CDC26, ANAPC13, ANAPC15, ANAPC16).
  PLK1 activates CDC25B/CDC25A by phosphorylation.
  CDC25B/CDC25A activates CDK1 by dephosphorylation.
  INS activates IGF1R.
  IGF1R acts indirectly on PIK3CB group and KRAS.
  PIK3CB group is linked to AKT1/AKT3/107307290 [AKT] via Phosphatidylinositol-3,4,5-trisphosphate/1-Phosphatidyl-1D-myo-inositol 3,4-bisphosphate.
  AKT1/AKT3/107307290 [AKT] activates PDE3B by phosphorylation.
  KRAS activates BRAF/RAF1.
  IGF1 activates IGF1R.

[Genes]
  PGR (107308385): progesterone receptor [K08556]
  PIK3R3 (107317608): phosphatidylinositol 3-kinase regulatory subunit gamma isoform X1 [K02649]
  PIK3R1 (107305909): phosphatidylinositol 3-kinase regulatory subunit alpha isoform X1 [K02649]
  PIK3R2 (107325533): phosphatidylinositol 3-kinase regulatory subunit beta [K02649]
  PIK3CB (107317945): phosphatidylinositol 4,5-bisphosphate 3-kinase catalytic subunit beta isoform [K00922; EC 2.7.1.153]
  PIK3CA (107318114): phosphatidylinositol 4,5-bisphosphate 3-kinase catalytic subunit alpha isoform [K00922; EC 2.7.1.153]
  PIK3CD (107323497): LOW QUALITY PROTEIN: phosphatidylinositol 4,5-bisphosphate 3-kinase catalytic subunit delta isoform [K00922; EC 2.7.1.153]
  MAPK10 (107313439): mitogen-activated protein kinase 10 isoform X1 [K04440; EC 2.7.11.24]
  MAPK8 (107315851): mitogen-activated protein kinase 8 [K04440; EC 2.7.11.24]
  MAPK9 (107320159): mitogen-activated protein kinase 9 isoform X1 [K04440; EC 2.7.11.24]
  MAPK11 (107308592): mitogen-activated protein kinase 11 isoform X1 [K04441; EC 2.7.11.24]
  MAPK12 (107308531): mitogen-activated protein kinase 12-like [K04441; EC 2.7.11.24]
  MAPK13 (107324607): mitogen-activated protein kinase 13 isoform X1 [K04441; EC 2.7.11.24]
  MAPK14 (107324616): mitogen-activated protein kinase 14 [K04441; EC 2.7.11.24]
  GNAI1 (107320948): guanine nucleotide-binding protein G(i) subunit alpha-1 [K04630]
  GNAI2 (107319651): guanine nucleotide-binding protein G(i) subunit alpha-2 [K04630]
  GNAI3 (107324730): guanine nucleotide-binding protein G(i) subunit alpha [K04630]
  ADCY1 (107309766): adenylate cyclase type 1 [K08041; EC 4.6.1.1]
  ADCY2 (107309543): LOW QUALITY PROTEIN: adenylate cyclase type 2 [K08042; EC 4.6.1.1]
  ADCY3 (107312346): adenylate cyclase type 3 isoform X3 [K08043; EC 4.6.1.1]
  ADCY5 (107316827): LOW QUALITY PROTEIN: adenylate cyclase type 5 [K08045; EC 4.6.1.1]
  ADCY6 (107307087): LOW QUALITY PROTEIN: adenylate cyclase type 6 [K08046; EC 4.6.1.1]
  ADCY7 (107319017): adenylate cyclase type 7 isoform X1 [K08047; EC 4.6.1.1]
  ADCY8 (107310566): adenylate cyclase type 8 isoform X1 [K08048; EC 4.6.1.1]
  ADCY9 (107320968): adenylate cyclase type 9 isoform X1 [K08049; EC 4.6.1.1]
  PRKACB (107317471): cAMP-dependent protein kinase catalytic subunit beta isoform X1 [K04345; EC 2.7.11.11]
  AURKA (107323094): aurora kinase A [K11481; EC 2.7.11.1]
  CPEB3 (107315975): cytoplasmic polyadenylation element-binding protein 3 isoform X1 [K02602]
  CPEB2 (107313977): cytoplasmic polyadenylation element-binding protein 2 isoform X1 [K02602]
  CPEB1 (107318646): cytoplasmic polyadenylation element-binding protein 1 isoform X1 [K02602]
  CPEB4 (107320390): cytoplasmic polyadenylation element-binding protein 4 isoform X1 [K02602]
  SPDYA (107310871): speedy protein A isoform X1 [K08694]
  CDK2 (107325763): cyclin-dependent kinase 2 [K02206; EC 2.7.11.22]
  CDK1 (107315682): cyclin-dependent kinase 1 [K02087; EC 2.7.11.22, 2.7.11.23]
  CCNA1 (107308220): cyclin-A1 [K06627]
  CCNA2 (107313565): cyclin-A2 [K06627]
  MOS (107310179): proto-oncogene serine/threonine-protein kinase mos [K04367; EC 2.7.11.1]
  HSP90AB1 (107311298): heat shock protein HSP 90-beta [K04079]
  HSP90AA1 (107315273): heat shock protein HSP 90-alpha [K04079]
  MAP2K1 (107318921): dual specificity mitogen-activated protein kinase kinase 1 isoform X1 [K04368; EC 2.7.12.2]
  MAPK1 (107321038): mitogen-activated protein kinase 1 [K04371; EC 2.7.11.24]
  RPS6KA3 (107324891): ribosomal protein S6 kinase alpha-3 isoform X1 [K04373; EC 2.7.11.1]
  RPS6KA6 (107312800): ribosomal protein S6 kinase alpha-6 isoform X1 [K04373; EC 2.7.11.1]
  RPS6KA2 (107311482): ribosomal protein S6 kinase alpha-2 isoform X2 [K04373; EC 2.7.11.1]
  RPS6KA1 (107324015): ribosomal protein S6 kinase alpha-1 isoform X1 [K04373; EC 2.7.11.1]
  CCNB2 (107318514): G2/mitotic-specific cyclin-B2 [K21770]
  CCNB3 (107312631): G2/mitotic-specific cyclin-B3 isoform X1 [K21771]
  STK10 (107320440): serine/threonine-protein kinase 10 isoform X1 [K08837; EC 2.7.11.1]
  PLK1 (107320693): serine/threonine-protein kinase PLK1 [K06631; EC 2.7.11.21]
  CDC25A (107308656): M-phase inducer phosphatase 1 [K06645; EC 3.1.3.48]
  CDC25B (107306857): LOW QUALITY PROTEIN: M-phase inducer phosphatase 2 [K05866; EC 3.1.3.48]
  INS (107314531): insulin [K04526]
  IGF1 (107316281): insulin-like growth factor I [K05459]
  IGF1R (107318870): insulin-like growth factor 1 receptor precursor [K05087; EC 2.7.10.1]
  107307290: RAC-beta serine/threonine-protein kinase-like [K04456; EC 2.7.11.1]
  AKT1 (107315293): RAC-alpha serine/threonine-protein kinase [K04456; EC 2.7.11.1]
  AKT3 (107311258): RAC-gamma serine/threonine-protein kinase isoform X1 [K04456; EC 2.7.11.1]
  PDE3B (107314630): cGMP-inhibited 3',5'-cyclic phosphodiesterase B [K13296; EC 3.1.4.17]
  KRAS (107317023): GTPase KRas isoform X1 [K07827]
  BRAF (107315883): serine/threonine-protein kinase B-raf isoform X2 [K04365; EC 2.7.11.1]
  RAF1 (107319673): RAF proto-oncogene serine/threonine-protein kinase isoform X1 [K04366; EC 2.7.11.1]
  BUB1 (107310732): mitotic checkpoint serine/threonine-protein kinase BUB1 [K02178; EC 2.7.11.1]
  MAD1L1 (107320743): mitotic spindle assembly checkpoint protein MAD1 isoform X2 [K06679]
  MAD2L1 (107313563): mitotic spindle assembly checkpoint protein MAD2A [K02537]
  MAD2L2 (107323529): mitotic spindle assembly checkpoint protein MAD2B [K13728]
  FZR1 (107325558): fizzy-related protein homolog [K03364]
  ANAPC1 (107310726): anaphase-promoting complex subunit 1 isoform X1 [K03348]
  ANAPC2 (107321609): anaphase-promoting complex subunit 2 [K03349]
  CDC27 (107325192): cell division cycle protein 27 homolog isoform X1 [K03350]
  ANAPC4 (107313933): anaphase-promoting complex subunit 4 [K03351]
  ANAPC5 (107321116): anaphase-promoting complex subunit 5 [K03352]
  CDC16 (107306410): cell division cycle protein 16 homolog [K03353]
  ANAPC7 (107321129): anaphase-promoting complex subunit 7 [K03354]
  CDC23 (107320046): cell division cycle protein 23 homolog [K03355]
  ANAPC10 (107313145): anaphase-promoting complex subunit 10 isoform X1 [K03357]
  NPB (107322162): anaphase-promoting complex subunit 11 [K03358]
  CDC26 (107321604): anaphase-promoting complex subunit CDC26 [K03359]
  ANAPC13 (107317975): anaphase-promoting complex subunit 13 [K12456]
  ANAPC15 (107308546): anaphase-promoting complex subunit 15 [K25228]
  ANAPC16 (107315752): anaphase-promoting complex subunit 16 [K25229]
